Fatty acid biosynthesis in Glutamicibacter soli

Class: Lipid metabolism. Proteins placed by automatic annotation (unreviewed entries).

Member: beta-ketoacyl-[acyl-carrier-protein] synthase I (EC 2.3.1.41); beta-ketoacyl-[acyl-carrier-protein] synthase II (EC 2.3.1.179). Genes: fabF (C1H84_16170, A0A365YA39)
  a fatty acyl-[ACP] + malonyl-[ACP] + H(+) = a 3-oxoacyl-[ACP] + holo-[ACP] + CO2 [RHEA:22836]
  (9Z)-hexadecenoyl-[ACP] + malonyl-[ACP] + H(+) = 3-oxo-(11Z)-octadecenoyl-[ACP] + holo-[ACP] + CO2 [RHEA:55040]
Other members. Genes: acpP (C1H84_16165, A0A365Y9A0)
